Organism: Trifolium pratense
Source: MapMan bin assignment (PLAZA 5.0)

Lysophospholipase (2):
TPR.G34819, TPR.G7840

Synthase (8):
TPR.G17901, TPR.G21642, TPR.G31592, TPR.G35799, TPR.G4251, TPR.G4690, TPR.G4767, TPR.G4807

MapMan bin: Cell wall organisation > cutin and suberin > cutin polyester biosynthesis
Identifier: 21.9.5
Parent bin: Cell wall organisation > cutin and suberin
Child terms with annotated genes: Cell wall organisation > cutin and suberin > cutin polyester biosynthesis > lysophospholipase (BDG) (2); Cell wall organisation > cutin and suberin > cutin polyester biosynthesis > cutin synthase (CD) (8)
